EMBL GEMs Corynebacterium resistens DSM 45100: Methylglyoxal Metabolism
Organism: Corynebacterium resistens DSM 45100
3 reactions and 4 genes.
The model file names no subsystems; reactions are grouped by the subsystem or pathway that their identifiers have in BiGG, VMH, KEGG or MetaCyc, so a group may be only a fragment of its pathway.

1. Hydroxyacylglutathione hydrolase, EC 3.1.2.6
   H2O + (R)-S-Lactoylglutathione -> Reduced glutathione + H+ + D-Lactate  (cytosol)
   Genes: WP_013888079.1 or WP_013888301.1

2. Methylglyoxal synthase, EC 4.2.3.3
   Dihydroxyacetone phosphate -> Methylglyoxal + Phosphate  (cytosol)
   Genes: WP_013889328.1 (can also be spontaneous)

3. Aldose reductase (methylglyoxal), EC 1.1.1.-
   H+ + Methylglyoxal + NADPH -> Acetol + NADP+  (cytosol)
   Genes: WP_013887731.1

Genes: WP_013887731.1, WP_013888079.1, WP_013888301.1, WP_013889328.1